Molybdopterin biosynthesis in Melopsittacus undulatus

Class: Cofactor biosynthesis. Proteins placed by automatic annotation (unreviewed entries).

Member: molybdopterin synthase (EC 2.8.1.12). Genes: MOCS2 (A0A8C6JT73)
  2 [molybdopterin-synthase sulfur-carrier protein]-C-terminal-Gly-aminoethanethioate + cyclic pyranopterin phosphate + H2O = molybdopterin + 2 [molybdopterin-synthase sulfur-carrier protein]-C-terminal Gly-Gly + 2 H(+) [RHEA:26333]
Member: molybdopterin molybdotransferase (EC 2.10.1.1); molybdopterin adenylyltransferase (EC 2.7.7.75). Genes: LOC101876559 (A0A8C6JFT7)
  adenylyl-molybdopterin + molybdate = Mo-molybdopterin + AMP + H(+) [RHEA:35047]
  molybdopterin + ATP + H(+) = adenylyl-molybdopterin + diphosphate [RHEA:31331]
Member: molybdopterin-synthase adenylyltransferase (EC 2.7.7.80); molybdopterin synthase sulfurtransferase (EC 2.8.1.11). Genes: LOC115946136 (A0A8C6IZM6)
  [molybdopterin-synthase sulfur-carrier protein]-C-terminal Gly-Gly + ATP + H(+) = [molybdopterin-synthase sulfur-carrier protein]-C-terminal Gly-Gly-AMP + diphosphate [RHEA:43616]
  [molybdopterin-synthase sulfur-carrier protein]-C-terminal Gly-Gly-AMP + S-sulfanyl-L-cysteinyl-[cysteine desulfurase] + AH2 = [molybdopterin-synthase sulfur-carrier protein]-C-terminal-Gly-aminoethanethioate + L-cysteinyl-[cysteine desulfurase] + A + AMP + 2 H(+) [RHEA:48612]
Member: cyclic pyranopterin monophosphate synthase (EC 4.6.1.17); GTP 3',8-cyclase (EC 4.1.99.22). Genes: LOC101874744 (A0A8C6J6F4)
  (8S)-3',8-cyclo-7,8-dihydroguanosine 5'-triphosphate = cyclic pyranopterin phosphate + diphosphate [RHEA:49580]
  GTP + AH2 + S-adenosyl-L-methionine = (8S)-3',8-cyclo-7,8-dihydroguanosine 5'-triphosphate + 5'-deoxyadenosine + L-methionine + A + H(+) [RHEA:49576]
Other members. Genes: MOCS2 (A0A8C6JTG9)
